L-phenylalanine biosynthesis in Paenibacillus tianmuensis

Class: Amino-acid biosynthesis. Proteins placed by automatic annotation (unreviewed entries).

Sub-pathway: phenylpyruvate from prephenate
Step 1 of 1: prephenate dehydratase (EC 4.2.1.51). Genes: pheA (SAMN04487970_100834, A0A1G4QN57)
  prephenate + H(+) = 3-phenylpyruvate + CO2 + H2O [RHEA:21648]
